Organism: Robiginitalea biformata HTCC2501, genome GCF_000024125.1 (Bacteroidota); 6 of 8 orthologous groups of one pathway present.

- UbiE, Ubiquinone/menaquinone biosynthesis C-methylase UbiE/MenG (COG2226): RB2501_RS05335 (WP_015753735.1, 321 aa), RB2501_RS05690 (WP_015753809.1, 275 aa), RB2501_RS11065 (WP_015754905.1, 238 aa), RB2501_RS12570 (WP_015755217.1, 254 aa), RB2501_RS14975 (WP_041327320.1, 265 aa), RB2501_RS15065 (WP_015755732.1, 242 aa)
- BioF, 7-keto-8-aminopelargonate synthetase (COG0156; EC 2.3.1.47): RB2501_RS04100 (WP_015753484.1, 397 aa), RB2501_RS04595 (WP_015753586.1, 406 aa), RB2501_RS11835 (WP_015755070.1, 419 aa), RB2501_RS13205 (WP_015755352.1, 355 aa)
  6-carboxyhexanoyl-[ACP] + L-alanine + H(+) = (8S)-8-amino-7-oxononanoate + holo-[ACP] + CO2
- BioA, Adenosylmethionine-8-amino-7-oxononanoate aminotransferase (COG0161; EC 2.6.1.62): RB2501_RS04615 (WP_015753590.1, 424 aa)
  (8S)-8-amino-7-oxononanoate + S-adenosyl-L-methionine = S-adenosyl-4-methylsulfanyl-2-oxobutanoate + (7R,8S)-7,8-diammoniononanoate
- BioD, Dethiobiotin synthetase (COG0132; EC 6.3.3.3): RB2501_RS04605 (WP_015753588.1, 208 aa)
  (7R,8S)-7,8-diammoniononanoate + CO2 + ATP = (4R,5S)-dethiobiotin + ADP + phosphate + 3 H(+)
- BioB, Biotin synthase (COG0502; EC 2.8.1.6): RB2501_RS04625 (WP_015753592.1, 362 aa)
  (4R,5S)-dethiobiotin + (sulfur carrier)-SH + 2 reduced [2Fe-2S]-[ferredoxin] + 2 S-adenosyl-L-methionine = (sulfur carrier)-H + biotin + 2 5'-deoxyadenosine + 2 L-methionine + 2 oxidized [2Fe-2S]-[ferredoxin]
- BirA2, Biotin-protein ligase (COG0340; EC 6.3.4.15): RB2501_RS14700 (WP_015755656.1, 255 aa)
  biotin + L-lysyl-[protein] + ATP = N(6)-biotinyl-L-lysyl-[protein] + AMP + diphosphate + H(+)
Not found in this genome: CypX (COG2124), BioW (COG1424)

Pathway or system: Biotin biosynthesis.
